Protein homeostasis > ubiquitin-proteasome system > 26S proteasome > 19S regulatory particle > non-ATPase components > regulatory component RPN10
Acer truncatum, MapMan bin assignment (PLAZA 5.0)

Identifier: 19.2.5.2.2.9
Parent bin: Protein homeostasis > ubiquitin-proteasome system > 26S proteasome > 19S regulatory particle > non-ATPase components

Genes assigned to this bin (3):
- Atru.chr3.826
- Atru.chr3.836
- Atru.chr5.3294
